Neural crest cell migration during development
Sus scrofa pathway, WikiPathways WP4564
This pathway was inferred from Homo sapiens pathway WP4564.gpml (WP4564_r137876) with a 94.0% conversion rate.
Classified as: brain-derived neurotrophic factor signaling pathway; signaling pathway; migratory neural crest cell

During normal neuronal development, neural crest cells participate in migration and invasion processes. The growth factor BDNF binds to and activates NGFR (p75NTR) in various contexts, invoking signaling pathways that lead to transcriptional activation in the nucleus.  Also see the closely related pathway, "Neural crest cells in cancer" (WP4565).

Steps of the pathway:
- BDNF binds NGFR
- (EPHB1, EPHB2, EPHB3, EPHB4, EPHB6) leads to NGFR (dashed line)
- (EPHB1, EPHB2, EPHB3, EPHB4, EPHB6) leads to ARF1 (dashed line)
- (EPHB1, EPHB2, EPHB3, EPHB4, EPHB6) leads to RHOA (dashed line)
- (EPHB1, EPHB2, EPHB3, EPHB4, EPHB6) leads to STAT3 {P} (dashed line)
- ARF1 leads to MMP8 (dashed line)
- MMP8 leads to Invasion (dashed line)
- RHOA leads to Cytokeleton remodeling (dashed line)
- Cytokeleton remodeling leads to Invasion (dashed line)
- STAT3 {P} leads to STAT3 {P} [nucleus]
- STAT3 {P} [nucleus] -> (MMP2, TWIST1, MMP9) (transcription/translation)
- F2RL2 leads to RAC1 (dashed line)
- RAC1 leads to RAC1
- RAC1 leads to (PAK1, PAK2, PAK3, PAK4, PAK5, PAK6)
- (PAK1, PAK2, PAK3, PAK4, PAK5, PAK6) inhibits RHOA
- PIK3CA:PIK3CB:PIK3CD:PIK3R3:PIK3R4:PIK3R5:PIK3R6:PIK3CG complex leads to (AKT2, AKT3, AKT1 {P}) (dashed line)
- (AKT2, AKT3, AKT1 {P}) leads to (AKT3, AKT1 {P}, AKT2)
- (AKT3, AKT1 {P}, AKT2) leads to FOS:JUN complex
- FOS:JUN complex -> (TWIST1, CDH11) (transcription/translation)

Also drawn, without a connecting line: MMP2; MMP9

Gene products (39): AKT2, AKT3, CDH11, NGEF, FOS, EPHB1, MMP9, MMP2, PIK3CA, PIK3CB, PIK3CD, PIK3R3, PIK3R4, PIK3R5, PIK3R6, TIAM1, TRIO, MMP8, TWIST1, PIK3CG, ARF1, RAC1, PAK1, AKT1, BDNF, F2RL2, JUN, RHOA, STAT3, NGFR, EPHB2, EPHB3, EPHB4, EPHB6, PAK2, PAK3, PAK4, PAK5, PAK6

Diagram labels: Increased level of EMT markers; Nucleus; Cytoplasm
References:
- Wislet S et al. (2018) From Neural Crest Development to Cancer and Vice Versa: How p75NTRand (Pro)neurotrophins Could Act on Cell Migration and Invasion? Front Mol Neurosci. PMID 30190671